Organism: Amborella trichopoda
Source: MapMan bin assignment (PLAZA 5.0)

Genes assigned to this bin (1):
- ATR0618G427

MapMan bin: Protein biosynthesis > ribosome biogenesis > large ribosomal subunit (LSU) > LSU proteome > component RPP0
Identifier: 17.1.2.1.45
Parent bin: Protein biosynthesis > ribosome biogenesis > large ribosomal subunit (LSU) > LSU proteome
